Pathway: Neuroactive ligand-receptor interaction - Monodelphis domestica (gray short-tailed opossum)
KEGG pathway mdo04080
Organism: Monodelphis domestica (gray short-tailed opossum) (Eukaryotes > Animals > Mammals > Didelphimorphia)
Derived from the reference map by orthology, which does not show that the pathway is active here.
Class: Environmental Information Processing > Signaling molecules and interaction

## Interactions and regulation (reference wiring, genes placed by orthology)
  Key: -> activation, -| inhibition, => induced expression, =| repressed expression, --- binding, -+- dissociation, ..> indirect effect, -/- lost interaction, ... state change.
  Acetylcholine -> CHRM1 group (CHRM1, CHRM2, CHRM3, CHRM4, CHRM5)
  L-Adrenaline/L-Noradrenaline -> ADRA1A group (ADRA1A, ADRA1B, ADRA1D, ADRA2A, ADRA2B, ADRA2C, ADRB1, ADRB2, ADRB3)
  Dopamine -> DRD1 group (DRD1, DRD2, DRD3, DRD4, DRD5)
  GHRL -> GHSR
  KISS1 -> KISS1R
  POMC -> MC1R group (MC1R, MC2R, MC3R, MC4R, MC5R)
  F2 group (F2, PLG, GZMA, 100010000 [PRSS1_2_3], 100010059 [PRSS1_2_3], 100010109 [PRSS1_2_3], 100010619 [PRSS1_2_3], 100010951 [PRSS1_2_3], 100010991 [PRSS1_2_3], 107648909 [PRSS1_2_3], 107649918 [PRSS1_2_3]) -> F2R group (F2R, F2RL1, F2RL2, 100015541 [F2RL3], 100015642 [F2RL3])
  UTS2 -> UTS2R
  AVP/100026693 [AVP] -> AVPR1A/AVPR1B
  Anandamide/2-Arachidonoylglycerol -> CNR1/CNR2
  2-Acetyl-1-alkyl-sn-glycero-3-phosphocholine -> PTAFR
  CALCB group (CALCB, ADM, ADM2, IAPP) -> CALCR/CALCRL
  CRH group (CRH, UCN, UCN3, UCN2, 103098150 [CRH]) -> CRHR1/CRHR2
  Calcitonin -> CALCR/CALCRL
  SLURP1 group (SLURP1, LYPD6, LYPD6B, PATE2, PATE4, 100032867 [LYNX1], 103098733 [PATE], 107649156 [PATE]) -> CHRNA1 group (CHRNA1, CHRNA2, CHRNA3, CHRNA4, CHRNA5, CHRNA6, CHRNA7, CHRNA9, CHRNA10, CHRNB1, CHRNB2, CHRNB3, CHRNB4, CHRND, CHRNE, CHRNG)
  N-Acetylaspartylglutamate -> GRIN1 group (GRIN1, GRIN2A, GRIN2B, GRIN2C, GRIN2D, GRIN3A, GRIN3B)
  4-Aminobutanoate -> GABRA5 group (GABRA5, GABRA4, GABRA2, GABRA3, GABRA6, GABRA1, GABRB3, GABRB1, GABRB2, GABRD, GABRE, GABRG3, GABRG1, GABRG2, GABRP, GABRR1, GABRR2, GABRR3, GABRQ)
  Acetylcholine -> CHRNA1 group
  Serotonin -> HTR1B group (HTR1B, HTR1D, HTR1E, HTR1F, HTR1A, HTR2C, HTR2B, HTR2A, HTR4, HTR5A, HTR6, HTR7, 100014635 [HTR5])
  Histamine -> HRH1 group (HRH1, HRH2, HRH3, HRH4, 100015635 [HRH3])
  Tyramine/Tryptamine/Octopamine -> TAAR3 group (TAAR3, TAAR9G, TAAR9F, TAAR9E, TAAR9D, TAAR9C, TAAR9B, TAAR9A, TAAR7A, TAAR7B, TAAR5, TAAR4C, TAAR4B, TAAR4A, TAAR2, TAAR1, 100031154 [TAAR], 100031163 [TAAR], 100031169 [TAAR], 100031181 [TAAR], 100031219 [TAAR])
  MLN -> MLNR
  NMU/NMS -> NMUR1/NMUR2
  NPVF -> NPFFR1/NPFFR2
  PMCH -> MCHR1/MCHR2
  GNRH1/GNRH2 -> GNRHR/100014969 [GNRHR]
  TRH -> TRHR/100619748 [TRHR]
  GIP -> GIPR
  GCG -> GCGR
  GCG -> GLP1R/GLP2R
  ATP/UTP/ADP -> P2RX1 group (P2RX1, P2RX2, P2RX3, P2RX4, P2RX5, P2RX7, 100022424 [P2RX5], 100020874 [P2RX7])
  L-Glutamate -> GRIA1 group (GRIA1, GRIA2, GRIA3, GRIA4, GRIK1, GRIK2, GRIK3, GRIK4, GRIK5, GRID1, GRID2, GRIN1, GRIN2A, GRIN2B, GRIN2C, GRIN2D, GRIN3A, GRIN3B)
  L-Aspartate -> GRIA1 group
  L-Cysteate -> GRIA1 group
  L-Homocysteic acid -> GRIA1 group
  APELA -> APLNR/100031183 [APLNR]
  AGT -> AGTR1/AGTR2
  APLN -> APLNR/100031183 [APLNR]
  NPY/PYY/PPY -> NPY1R group (NPY1R, NPY2R, NPY4R2, NPY5R, GPR83, 100013602 [NPY6R], 103098396 [GPR83])
  NPW/NPB -> NPBWR1/NPBWR2
  NPS -> NPSR1
  FSHB/CGA -> FSHR
  LHB/CGA -> LHCGR
  TSHB/CGA -> TSHR
  GPHA2/GPHB5 -> TSHR
  Melatonin -> MTNR1A/GPR50/MTNR1B
  1-Acyl-sn-glycerol 3-phosphate -> LPAR4 group (LPAR4, LPAR1, LPAR2, LPAR3, 103103209 [LPAR1])
  GHRH -> GHRHR
  PTH -> PTH1R/PTH2R
  ADCYAP1 -> ADCYAP1R1
  Glycine -> GLRA1 group (GLRA1, GLRA2, GLRA3, GLRB)
  beta-Alanine -> GLRA1 group
  Taurine -> GLRA1 group
  NMB/GRP -> NMBR/GRPR/BRS3
  KNG1 -> BDKRB1/BDKRB2
  C3/100028784 [C3] -> C3AR1
  Bombesin -> NMBR/GRPR/BRS3
  NTS -> NTSR1
  POMC group (POMC, PENK, PDYN, PNOC) -> OPRD1 group (OPRD1, OPRK1, OPRM1, OPRL1)
  QRFP -> QRFPR
  Morphine -> OPRD1 group
  Endomorphin-1/Endomorphin-2 -> OPRD1 group
  Prostaglandin E2 -> PTGER1 group (PTGER1, PTGER2, PTGER3, PTGER4, 103105351 [PTGER3])
  Sphingosine 1-phosphate/Sphinganine 1-phosphate -> S1PR1 group (S1PR1, S1PR3, S1PR2, S1PR4, S1PR5)
  Leukotriene B4 -> LTB4R/LTB4R2/100022340 [LTB4R1]
  VIP -> VIPR1/VIPR2
  Porphyrin -> TSPO/TSPO2
  C5 -> C5AR1
  CCK -> CCKAR/CCKBR
  VGF -> C3AR1
  Lipoxin A4 -> 100028680 [FPRL]/100028775 [FPRL]
  100026593 [OXT]/100026649 [OXT] -> OXTR
  SST/CORT -> SSTR1 group (SSTR1, SSTR2, SSTR3, SSTR4, SSTR5)
  HCRT -> HCRTR2
  Prostaglandin I2 -> PTGIR
  Thromboxane A2 -> TBXA2R
  AGT -> MAS1
  RFLB group (RFLB, RLN3, INSL3, INSL5) -> RXFP1 group (RXFP1, RXFP2, RXFP3, RXFP4, 100026436 [RXFP3])
  L-Glutamate/L-Aspartate/L-Cysteate -> GRM1 group (GRM1, GRM3, GRM4, GRM5, GRM7, GRM8, GRM6)
  GH1 -> GHR
  Cortisol -> NR3C1
  Triiodothyronine/Thyroxine -> THRA/THRB
  EDN1/EDN2/EDN3 -> EDNRA/EDNRB
  GAL -> GALR1/GALR3
  SPX -> GALR1/GALR3
  TAC1/TAC4 -> TACR1
  TAC1 -> 100019163 [TACR2]
  TAC3 -> TACR3
  Adenosine -> ADORA2A/ADORA2B/ADORA3
  ATP/UTP/ADP -> P2RY2 group (P2RY2, P2RY1, P2RY4, P2RY6, LPAR6, P2RY10, LPAR4, GPR35, P2RY14, P2RY8, P2RY13, 100019307 [P2RY2], 100020369 [P2RY10], 100021803 [CXCR8])
  Leukotriene C4/Leukotriene D4/Leukotriene E4 -> CYSLTR1/CYSLTR2
  4-Aminobutanoate -> GABBR2/GABBR1/GPR156
  LEP -> LEPR
  PRL -> PRLR
  Progesterone -> PGRMC2/PGRMC1
  Progesterone -> PAQR6/PAQR9
  Progesterone -> PGRMC2/PGRMC1

## Genes
  100010000: trypsin-like [K01312; EC 3.4.21.4]
  100010059: trypsin [K01312; EC 3.4.21.4]
  100010109: trypsin-like [K01312; EC 3.4.21.4]
  100010619: anionic trypsin-like [K01312; EC 3.4.21.4]
  100010951: anionic trypsin-like [K01312; EC 3.4.21.4]
  100010991: trypsin-like [K01312; EC 3.4.21.4]
  107648909: transmembrane protease serine 4-like [K01312; EC 3.4.21.4]
  107649918: mannan-binding lectin serine protease 1-like [K01312; EC 3.4.21.4]
  F2 (100015821): coagulation factor II, thrombin [K01313; EC 3.4.21.5]
  PLG (100028030): plasminogen [K01315; EC 3.4.21.7]
  GZMA (100031794): granzyme [K01352; EC 3.4.21.78]
  KNG1 (103103071): kininogen 1 [K03898]
  F2R (100010071): coagulation factor II thrombin receptor [K03914]
  BDKRB1 (100023962): bradykinin receptor B1 [K03915]
  BDKRB2 (100023990): bradykinin receptor B2 [K03916]
  C3 (100020034): complement C3 [K03990]
  100028784: A.superbus venom factor 1-like [K03990]
  C5 (100015572): complement C5 [K03994]
  C3AR1 (100013370): complement C3a receptor 1 [K04009]
  C5AR1 (100020568): complement C5a receptor 1 [K04010]
  CHRM1 (100013112): cholinergic receptor muscarinic 1 [K04129]
  CHRM2 (100017080): cholinergic receptor muscarinic 2 [K04130]
  CHRM3 (100027809): cholinergic receptor muscarinic 3 [K04131]
  CHRM4 (100011680): cholinergic receptor muscarinic 4 [K04132]
  CHRM5 (100026723): cholinergic receptor muscarinic 5 [K04133]
  ADRA1A (100017802): adrenoceptor alpha 1A [K04135]
  ADRA1B (100025515): adrenoceptor alpha 1B [K04136]
  ADRA1D (100030860): adrenoceptor alpha 1D [K04137]
  ADRA2A (100027878): adrenoceptor alpha 2A [K04138]
  ADRA2B (100033192): adrenoceptor alpha 2B [K04139]
  ADRA2C (100020740): adrenoceptor alpha 2C [K04140]
  ADRB1 (100027410): adrenoceptor beta 1 [K04141]
  ADRB2 (100031542): adrenoceptor beta 2 [K04142]
  ADRB3 (100032947): adrenoceptor beta 3 [K04143]
  DRD1 (100026854): dopamine receptor D1 [K04144]
  DRD2 (100026172): dopamine receptor D2 [K04145]
  DRD3 (100014112): dopamine receptor D3 [K04146]
  DRD4 (100618204): dopamine receptor D4 [K04147]
  HRH1 (100024646): histamine receptor H1 [K04149]
  HRH2 (100031681): histamine receptor H2 [K04150]
  100015635: histamine H3 receptor-like [K04151]
  HRH3 (100020722): histamine receptor H3 [K04151]
  HRH4 (100011281): histamine receptor H4 [K04152]
  HTR1B (100022515): 5-hydroxytryptamine receptor 1B [K04153]
  HTR1D (100024970): 5-hydroxytryptamine receptor 1D [K04153]
  HTR1E (100025139): 5-hydroxytryptamine receptor 1E [K04153]
  HTR1F (100030455): 5-hydroxytryptamine receptor 1F [K04153]
  HTR1A (100032349): 5-hydroxytryptamine receptor 1A [K04153]
  HTR2C (100011052): 5-hydroxytryptamine receptor 2C [K04157]
  HTR2B (100014874): 5-hydroxytryptamine receptor 2B [K04157]
  HTR2A (100029146): 5-hydroxytryptamine receptor 2A [K04157]
  HTR4 (100031563): 5-hydroxytryptamine receptor 4 [K04160]
  100014635: 5-hydroxytryptamine receptor 5B-like [K04161]
  HTR5A (100019874): 5-hydroxytryptamine receptor 5A [K04161]
  HTR6 (100028297): 5-hydroxytryptamine receptor 6 [K04162]
  HTR7 (100024655): 5-hydroxytryptamine receptor 7 [K04163]
  AGTR1 (100017858): angiotensin II receptor type 1 [K04166]
  AGTR2 (100010566): angiotensin II receptor type 2 [K04167]
  NMBR (100031729): neuromedin [K04168]
  GRPR (100031730): gastrin releasing peptide receptor [K04169]
  BRS3 (100009904): bombesin receptor subtype 3 [K04170]
  100028680: N-formyl peptide receptor 2-like [K04173]
  100028775: N-formyl peptide receptor 2-like [K04173]
  APLNR (100025164): apelin receptor [K04174]
  100031183: apelin receptor-like [K04174]
  CCKAR (100012052): cholecystokinin [K04194]
  CCKBR (100030831): cholecystokinin [K04195]
  EDNRA (100018535): endothelin receptor type [K04197]
  EDNRB (100013240): endothelin receptor type [K04198]
  MC1R (100618641): melanocortin 1 receptor [K04199]
  MC2R (100018891): melanocortin 2 receptor [K04200]
  MC3R (100027970): melanocortin 3 receptor [K04201]
  MC4R (100016168): melanocortin 4 receptor [K04202]
  MC5R (100018855): melanocortin 5 receptor [K04203]
  NPY1R (100022417): neuropeptide Y receptor Y1 [K04204]
  NPY2R (100024152): neuropeptide Y receptor Y2 [K04205]
  NPY4R2 (100018646): neuropeptide Y receptor type 4-like [K04206]
  NPY5R (103099030): neuropeptide Y receptor Y5 [K04207]
  100013602: neuropeptide Y receptor type 6-like [K04208]
  GPR83 (100014114): G protein-coupled receptor 83 [K04210]
  103098396: probable G-protein coupled receptor 83 [K04210]
  NTSR1 (100025818): neurotensin receptor 1 [K04211]
  OPRD1 (100021122): opioid receptor delta 1 [K04213]
  OPRK1 (100023070): opioid receptor kappa 1 [K04214]
  OPRM1 (100032253): opioid receptor mu 1 [K04215]
  OPRL1 (100024119): opioid related nociceptin receptor 1 [K04216]
  SSTR1 (100029402): somatostatin receptor 1 [K04217]
  SSTR2 (100028527): somatostatin receptor 2 [K04218]
  SSTR3 (100025457): somatostatin receptor 3 [K04219]
  SSTR4 (100033240): somatostatin receptor 4 [K04220]
  SSTR5 (100616853): somatostatin receptor 5 [K04221]
  TACR1 (100029517): tachykinin receptor 1 [K04222]
  100019163: substance-K receptor-like [K04223]
  TACR3 (100013731): tachykinin receptor 3 [K04224]
  AVPR1A (100020079): arginine vasopressin receptor 1A [K04226]
  AVPR1B (100019397): arginine vasopressin receptor 1B [K04227]
  OXTR (100023545): oxytocin receptor [K04229]
  GALR1 (100022517): galanin receptor 1 [K04230]
  GALR3 (100032576): galanin receptor 3 [K04232]
  F2RL1 (100010197): F2R like trypsin receptor 1 [K04234]
  F2RL2 (103104200): coagulation factor II thrombin receptor like 2 [K04235]
  100015541: proteinase-activated receptor 4-like [K04236]
  100015642: proteinase-activated receptor 4-like [K04236]
  HCRTR2 (100619955): hypocretin receptor 2 [K04239]
  NPFFR1 (100023203): neuropeptide FF receptor 1 [K04240]
  UTS2R (103097326): urotensin-2 receptor-like [K04241]
  UTS2R (107651117): urotensin 2 receptor [K04241]
  FSHR (100032128): follicle stimulating hormone receptor [K04247]
  LHCGR (100033351): luteinizing hormone/choriogonadotropin receptor [K04248]
  TSHR (100021427): thyroid stimulating hormone receptor [K04249]
  PTGER1 (100026455): prostaglandin E receptor 1 [K04258]
  PTGER2 (100015803): prostaglandin E receptor 2 [K04259]
  PTGER3 (100029509): prostaglandin E receptor 3 [K04260]
  103105351: prostaglandin E2 receptor EP3 subtype-like [K04260]
  PTGER4 (100018547): prostaglandin E receptor 4 [K04261]
  PTGIR (100021479): prostaglandin I2 (prostacyclin) receptor (IP) [K04263]
  TBXA2R (100010675): thromboxane A2 receptor [K04264]
  ADORA2A (100029653): adenosine A2a receptor [K04266]
  ADORA2B (100617435): adenosine A2b receptor [K04267]
  ADORA3 (100616820): adenosine receptor A3 [K04268]
  P2RY2 (100014593): purinergic receptor P2Y2 [K04269]
  100019307: P2Y purinoceptor 3-like [K04269]
  P2RY1 (100020509): purinergic receptor P2Y1 [K04270]
  P2RY4 (100011857): pyrimidinergic receptor P2Y4 [K04271]
  P2RY6 (100014399): pyrimidinergic receptor P2Y6 [K04272]
  LPAR6 (103102093): lysophosphatidic acid receptor 6 [K04273]
  P2RY10 (100020339): putative P2Y purinoceptor 10 [K04274]
  100020369: putative P2Y purinoceptor 10 [K04274]
  LPAR4 (100020275): lysophosphatidic acid receptor 4 [K04275]
  100021803: G-protein coupled receptor 35-like [K04276]
  GPR35 (100021827): G-protein coupled receptor 35-like [K04276]
  CNR1 (100019458): cannabinoid receptor 1 [K04277]
  CNR2 (100010312): cannabinoid receptor 2 [K04278]
  PTAFR (100020328): platelet activating factor receptor [K04279]
  GNRHR (100011217): gonadotropin releasing hormone receptor [K04280]
  100014969: gonadotropin-releasing hormone II receptor-like [K04280]
  TRHR (100024485): thyrotropin releasing hormone receptor [K04282]
  100619748: thyrotropin-releasing hormone receptor-like [K04282]
  GHSR (100010258): growth hormone secretagogue receptor [K04284]
  MTNR1A (100013898): melatonin receptor 1A [K04285]
  GPR50 (100025945): G protein-coupled receptor 50 [K04285]
  MTNR1B (100015466): melatonin receptor 1B [K04286]
  S1PR1 (100032972): sphingosine-1-phosphate receptor 1 [K04288]
  LPAR1 (100016607): lysophosphatidic acid receptor 1 [K04289]
  103103209: lysophosphatidic acid receptor 1-A-like [K04289]
  S1PR3 (100024665): sphingosine-1-phosphate receptor 3 [K04290]
  LPAR2 (100014105): lysophosphatidic acid receptor 2 [K04291]
  S1PR2 (100012444): sphingosine-1-phosphate receptor 2 [K04292]
  S1PR4 (100010030): sphingosine-1-phosphate receptor 4 [K04293]
  LPAR3 (100012415): lysophosphatidic acid receptor 3 [K04294]
  S1PR5 (100619027): sphingosine-1-phosphate receptor 5 [K04295]
  100022340: leukotriene B4 receptor 1-like [K04296]
  LTB4R (100030865): leukotriene B4 receptor [K04296]
  LTB4R2 (100030861): leukotriene B4 receptor 2 [K04297]
  P2RY14 (103103492): purinergic receptor P2Y14 [K04299]
  MAS1 (100027937): MAS1 proto-oncogene, G protein-coupled receptor [K04303]
  RXFP1 (100023453): relaxin/insulin like family peptide receptor 1 [K04306]
  RXFP2 (100026442): relaxin/insulin like family peptide receptor 2 [K04307]
  PRLHR (100026484): prolactin-releasing peptide receptor [K04314]
  MCHR1 (100027854): melanin concentrating hormone receptor 1 [K04320]
  CYSLTR1 (103101601): cysteinyl leukotriene receptor 1 [K04322]
  CYSLTR2 (100028891): cysteinyl leukotriene receptor 2 [K04323]
  CALCR (100026720): calcitonin receptor [K04576]
  CALCRL (100028250): calcitonin receptor like receptor [K04577]
  CRHR1 (100024819): corticotropin releasing hormone receptor 1 [K04578]
  CRHR2 (100021369): corticotropin releasing hormone receptor 2 [K04579]
  GIPR (100011367): gastric inhibitory polypeptide receptor [K04580]
  GLP1R (100026886): glucagon like peptide 1 receptor [K04581]
  GLP2R (100031352): glucagon like peptide 2 receptor [K04582]
  GCGR (100030169): glucagon receptor [K04583]
  GHRHR (100029724): growth hormone-releasing hormone receptor [K04584]
  PTH1R (100018949): parathyroid hormone 1 receptor [K04585]
  PTH2R (100015511): parathyroid hormone 2 receptor [K04586]
  ADCYAP1R1 (100029808): ADCYAP receptor type I [K04587]
  SCTR (100013364): secretin receptor [K04588]
  VIPR1 (100026994): vasoactive intestinal peptide receptor 1 [K04589]
  VIPR2 (100021265): vasoactive intestinal peptide receptor 2 [K04590]
  GRM1 (100026724): glutamate metabotropic receptor 1 [K04603]
  GRM5 (100009917): glutamate metabotropic receptor 5 [K04604]
  GRM3 (100012410): glutamate metabotropic receptor 3 [K04605, K04606]
  GRM4 (100027811): glutamate metabotropic receptor 4 [K04607]
  GRM7 (100013595): glutamate metabotropic receptor 7 [K04608, K04609]
  GRM8 (100014205): glutamate metabotropic receptor 8 [K04608, K04610]
  GRM6 (100018484): glutamate metabotropic receptor 6 [K04608]
  GABBR2 (100019447): gamma-aminobutyric acid type [K04615]
  GABBR1 (100023559): gamma-aminobutyric acid type [K04615]
  GPR156 (100016942): G protein-coupled receptor 156 [K04617]
  CHRNA1 (100025856): cholinergic receptor nicotinic alpha 1 subunit [K04803]
  CHRNA2 (100030589): cholinergic receptor nicotinic alpha 2 subunit [K04804]
  CHRNA3 (100025756): cholinergic receptor nicotinic alpha 3 subunit [K04805]
  CHRNA4 (100025181): cholinergic receptor nicotinic alpha 4 subunit [K04806]
  CHRNA5 (100025774): cholinergic receptor nicotinic alpha 5 subunit [K04807]
  CHRNA6 (100033042): cholinergic receptor nicotinic alpha 6 subunit [K04808]
  CHRNA7 (100027128): neuronal acetylcholine receptor subunit alpha-7 [K04809]
  CHRNA9 (100021338): cholinergic receptor nicotinic alpha 9 subunit [K04810]
  CHRNA10 (100016345): cholinergic receptor nicotinic alpha 10 subunit [K04811]
  CHRNB1 (100015955): cholinergic receptor nicotinic beta 1 subunit [K04812]
  CHRNB2 (100020783): cholinergic receptor nicotinic beta 2 subunit [K04813]
  CHRNB3 (100033040): cholinergic receptor nicotinic beta 3 subunit [K04814]
  CHRNB4 (100025726): cholinergic receptor [K04815]
  CHRND (100022364): cholinergic receptor nicotinic delta subunit [K04816]
  CHRNE (100017376): cholinergic receptor nicotinic epsilon subunit [K04817]
  CHRNG (100022387): cholinergic receptor nicotinic gamma subunit [K04818]
  TAAR3 (100025177): trace amine-associated receptor 3 [K05051]
  TAAR9G (100031103): trace amine-associated receptor 9g [K05051]
  TAAR9F (100031110): trace amine-associated receptor 9f [K05051]
  TAAR9E (100031116): trace amine-associated receptor 9e [K05051]
  TAAR9D (100031124): trace amine-associated receptor 9d [K05051]
  TAAR9C (100031129): trace amine-associated receptor 9c [K05051]
  TAAR9B (100031136): trace amine-associated receptor 9B [K05051]
  TAAR9A (100031146): trace amine-associated receptor 9a [K05051]
  100031154: trace amine-associated receptor 8a-like [K05051]
  100031163: trace amine-associated receptor 8a-like [K05051]
  100031169: trace amine-associated receptor 8a-like [K05051]
  100031181: trace amine-associated receptor 8b-like [K05051]
  TAAR7A (100031188): trace amine-associated receptor 7a [K05051]
  TAAR7B (100031204): trace amine-associated receptor 7b [K05051]
  100031219: trace amine-associated receptor 6-like [K05051]
  TAAR5 (100031228): trace amine associated receptor 5 [K05051]
  TAAR4C (100031231): trace amine-associated receptor 4c [K05051]
  TAAR4B (100031238): trace amine-associated receptor 4b [K05051]
  TAAR4A (100031248): trace amine-associated receptor 4a [K05051]
  TAAR2 (100031258): trace amine-associated receptor 2 [K05051]
  TAAR1 (100031266): trace amine associated receptor 1 [K05051]
  NMUR1 (100020784): neuromedin U receptor 1 [K05052]
  NMUR2 (100029613): neuromedin U receptor 2 [K05053]
  MCHR2 (100027486): melanin concentrating hormone receptor 2 [K05054]
  LEPR (100031062): leptin receptor [K05062]
  GHR (554180): growth hormone receptor [K05080]
  PRLR (100014991): prolactin receptor [K05081]
  GABRA5 (100011526): gamma-aminobutyric acid type [K05175]
  GABRA4 (100019555): gamma-aminobutyric acid type [K05175]
  GABRA2 (100019686): gamma-aminobutyric acid type [K05175]
  GABRA3 (100026298): gamma-aminobutyric acid type [K05175]
  GABRA6 (100030493): gamma-aminobutyric acid type [K05175]
  GABRA1 (100030540): gamma-aminobutyric acid type [K05175]
  GABRB3 (100011606): gamma-aminobutyric acid type [K05181]
  GABRB1 (100014538): gamma-aminobutyric acid type [K05181]
  GABRB2 (100025749): gamma-aminobutyric acid type [K05181]
  GABRD (100021184): gamma-aminobutyric acid type [K05184]
  GABRE (100026126): gamma-aminobutyric acid type [K05185]
  GABRG3 (100011485): gamma-aminobutyric acid receptor subunit gamma-3 [K05186]
  GABRG1 (100019812): gamma-aminobutyric acid type [K05186]
  GABRG2 (100030568): gamma-aminobutyric acid type [K05186]
  GABRP (100031000): gamma-aminobutyric acid type [K05189]
  GABRR1 (100019662): gamma-aminobutyric acid type [K05190]
  GABRR2 (100025711): gamma-aminobutyric acid receptor subunit rho-2 [K05190]
  GABRR3 (100031230): gamma-aminobutyric acid type [K05190]
  GABRQ (100026340): gamma-aminobutyric acid type [K05192]
  GLRA1 (100029574): glycine receptor alpha 1 [K05193]
  GLRA2 (100017516): glycine receptor alpha 2 [K05194]
  GLRA3 (100018475): glycine receptor alpha 3 [K05195]
  GLRB (100023673): glycine receptor beta [K05196]
  GRIA1 (100029673): glutamate ionotropic receptor AMPA type subunit 1 [K05197]
  GRIA2 (100023645): glutamate ionotropic receptor AMPA type subunit 2 [K05198]
  GRIA3 (100030019): glutamate ionotropic receptor AMPA type subunit 3 [K05199]
  GRIA4 (100027109): glutamate ionotropic receptor AMPA type subunit 4 [K05200]
  GRIK1 (100018655): glutamate ionotropic receptor kainate type subunit 1 [K05201]
  GRIK2 (100020889): glutamate ionotropic receptor kainate type subunit 2 [K05202]
  GRIK3 (100031657): glutamate ionotropic receptor kainate type subunit 3 [K05203]
  GRIK4 (100030869): glutamate ionotropic receptor kainate type subunit 4 [K05204]
  GRIK5 (100019786): glutamate ionotropic receptor kainate type subunit 5 [K05205]
  GRID1 (100013587): glutamate ionotropic receptor delta type subunit 1 [K05206]
  GRID2 (100025741): glutamate ionotropic receptor delta type subunit 2 [K05207]
  GRIN1 (100023485): glutamate ionotropic receptor NMDA type subunit 1 [K05208]
  GRIN2A (100018255): glutamate ionotropic receptor NMDA type subunit 2A [K05209]
  GRIN2B (100017355): glutamate ionotropic receptor NMDA type subunit 2B [K05210]
  GRIN2C (100028018): glutamate ionotropic receptor NMDA type subunit 2C [K05211]
  GRIN2D (100033038): glutamate ionotropic receptor NMDA type subunit 2D [K05212]
  GRIN3A (100022944): glutamate ionotropic receptor NMDA type subunit 3A [K05213]
  GRIN3B (100022741): glutamate ionotropic receptor NMDA type subunit 3B [K05214]
  P2RX1 (100031997): purinergic receptor P2X 1 [K05215]
  P2RX2 (100027526): purinergic receptor P2X 2 [K05216]
  P2RX3 (100022565): purinergic receptor P2X 3 [K05217]
  P2RX4 (100618270): purinergic receptor P2X 4 [K05218]
  100022424: P2X purinoceptor 5-like [K05219]
  P2RX5 (100032493): purinergic receptor P2X 5 [K05219]
  100020874: P2X purinoceptor 7-like [K05220]
  P2RX7 (100020934): P2X purinoceptor 7 [K05220]
  NMB (100010872): neuromedin [K05223]
  GRP (103092596): gastrin releasing peptide [K05224]
  APLN (103106486): apelin [K05225]
  CCK (100029174): cholecystokinin [K05226]
  EDN3 (100026909): endothelin 3 [K05227]
  POMC (554192): proopiomelanocortin [K05228]
  PMCH (100021263): pro-melanin concentrating hormone [K05229]
  NPY (100015174): neuropeptide Y [K05232]
  PYY (100022764): peptide YY [K05233]
  PPY (103104073): pancreatic polypeptide [K05234]
  NTS (100020913): neurotensin [K05235]
  SST (100009770): somatostatin [K05237]
  CORT (103104622): cortistatin [K05238]
  TAC1 (100027761): tachykinin precursor 1 [K05239]
  TAC3 (103101545): tachykinin 3 [K05240]
  TAC4 (103100555): tachykinin 4 (hemokinin) [K05241]
  AVP (100026623): arginine vasopressin [K05242]
  100026693: vasopressin-neurophysin 2-like [K05242]
  100026593: oxytocin-neurophysin 1-like [K05243]
  100026649: oxytocin-neurophysin 1-like [K05243]
  GAL (103092451): galanin and GMAP prepropeptide [K05244]
  HCRT (100012376): hypocretin neuropeptide precursor [K05246]
  UTS2 (103106245): urotensin 2 [K05248]
  NMU (103104302): neuromedin U [K05249]
  FSHB (554190): follicle stimulating hormone beta subunit [K05250]
  TSHB (503501): thyroid stimulating hormone beta [K05251]
  GNRH1 (100019734): gonadotropin releasing hormone 1 [K05252]
  GNRH2 (103098126): gonadotropin releasing hormone 2 [K05252]
  TRH (100025652): thyrotropin releasing hormone [K05253]
  GHRL (100024400): ghrelin and obestatin prepropeptide [K05254]
  CRH (100021527): corticotropin releasing hormone [K05256]
  103098150: corticoliberin-like [K05256]
  UCN3 (100022529): urocortin 3 [K05257]
  UCN2 (103103837): urocortin 2 [K05257]
  GIP (103095328): gastric inhibitory polypeptide [K05258]
  GCG (100015836): glucagon [K05259]
  GHRH (100032812): growth hormone releasing hormone [K05260]
  PTH (100030272): parathyroid hormone [K05261]
  ADCYAP1 (100013888): adenylate cyclase activating polypeptide 1 [K05262]
  VIP (100032181): vasoactive intestinal peptide [K05264]
  MLN (100027689): motilin [K05265]
  MLNR (100028809): motilin receptor [K05266]
  NPB (100030091): neuropeptide [K05267]
  NPBWR1 (100030316): neuropeptides [K05268]
  LEP (100014695): leptin [K05424]
  GH1 (554243): growth hormone 1 [K05438]
  PRL (100017831): prolactin [K05439]
  THRA (100016503): thyroid hormone receptor, alpha [K05547]
  TSPO (100015967): translocator protein [K05770]
  TSPO2 (100030011): translocator protein 2 [K05770]
  NR3C1 (100023254): nuclear receptor subfamily 3 group C member 1 [K05771]
  DRD5 (100017852): dopamine receptor D5 [K05840]
  IAPP (100011556): islet amyloid polypeptide [K08039]
  THRB (100024652): thyroid hormone receptor beta [K08362]
  KISS1R (100023110): KISS1 receptor [K08374]
  NPFFR2 (100023395): neuropeptide FF receptor 2 [K08375]
  NPSR1 (100011626): neuropeptide S receptor 1 [K08376]
  NPBWR2 (100024094): neuropeptides [K08377]
  QRFPR (100017711): pyroglutamylated RFamide peptide receptor [K08378]
  P2RY8 (100010727): purinergic receptor P2Y8 [K08386]
  P2RY13 (103104547): purinergic receptor P2Y13 [K08388]
  100026436: relaxin-3 receptor 1-like [K08397]
  RXFP3 (103102289): relaxin/insulin like family peptide receptor 3 [K08397]
  RXFP4 (103097487): relaxin/insulin like family peptide receptor 4 [K08398]
  LHB (497247): luteinizing hormone beta polypeptide [K08521]
  CGA (554198): glycoprotein hormones, alpha polypeptide [K08522]
  AGT (100029465): angiotensinogen [K09821]
  CALCB (100029093): calcitonin related polypeptide beta [K12332]
  ADM (100029771): adrenomedullin [K12333]
  PDYN (100022928): prodynorphin [K15840]
  EDN1 (100026601): endothelin 1 [K16366]
  EDN2 (100032585): endothelin 2 [K16367]
  PGRMC2 (100011583): progesterone receptor membrane component 2 [K17278]
  PGRMC1 (100019383): progesterone receptor membrane component 1 [K17278]
  PENK (100022433): proenkephalin [K18832]
  RFLB (100017963): relaxin family locus [K21998]
  INSL3 (103097456): insulin like 3 [K21999]
  RLN3 (100027059): relaxin 3 [K22000]
  INSL5 (103103525): insulin like 5 [K22001]
  KISS1 (100240684): KiSS-1 metastasis-suppressor [K23140]
  NPW (103099790): neuropeptide W [K23141]
  UCN (100031077): urocortin [K23142]
  SLURP1 (100032852): secreted LY6/PLAUR domain containing 1 [K23681]
  ADM2 (103100296): adrenomedullin 2 [K25343]
  APELA (103096091): apelin receptor early endogenous ligand [K25355]
  LYPD6 (100019441): LY6/PLAUR domain containing 6 [K25367]
  LYPD6B (100019337): LY6/PLAUR domain containing 6B [K25368]
  100032867: ly-6/neurotoxin-like protein 1 [K25369]
  PATE2 (103097370): prostate and testis expressed 2 [K25370]
  PATE4 (103098628): prostate and testis expressed 4 [K25370]
  103098733: prostate and testis expressed protein 4-like [K25370]
  107649156: prostate and testis expressed protein 4-like [K25370]
  GPHA2 (100017757): glycoprotein hormone alpha 2 [K25483]
  GPHB5 (100027426): glycoprotein hormone beta 5 [K25484]
  NMS (103105471): neuromedin S [K25690]
  NPS (100020780): neuropeptide S [K25691]
  NPVF (100014485): neuropeptide VF precursor [K25692]
  QRFP (100015761): pyroglutamylated RFamide peptide [K25693]
  SPX (103103975): spexin hormone [K25694]
  VGF (100017844): VGF nerve growth factor inducible [K25695]
  PNOC (100033180): prepronociceptin [K25696]
  PAQR6 (100023019): progestin and adipoQ receptor family member 6 [K26169]
  PAQR9 (100019416): progestin and adipoQ receptor family member 9 [K26170]
  OGFRL1 (100020957): opioid growth factor receptor like 1 [K27951]
  OGFR (100025704): opioid growth factor receptor [K27951]

## Compounds on the reference map, across all species
ATP; ADP; UDP; L-Glutamate; Glycine; L-Aspartate; UTP; beta-Alanine; Adenosine; Taurine; Bradykinin; 4-Aminobutanoate; Histamine; Tryptamine; Tyramine; L-Cysteate; L-Noradrenaline; Prostaglandin E2; Prostaglandin F2alpha; Prostaglandin D2; Cortisol; Oxytocin; Serotonin; L-Adrenaline; Sphinganine 1-phosphate; Prostaglandin I2; Glucagon; Morphine; Dynorphin; Melatonin; Thyroxine; Neurotensin; Acetylcholine; C3a anaphylatoxin; Corticotropin; Angiotensin II; Leukotriene B4; Leukotriene C4; Thromboxane A2; beta-Endorphin; Triiodothyronine; alpha-Melanotropin; Dopamine; Thyrotropin-releasing hormone; Octopamine; 2-Acetyl-1-alkyl-sn-glycero-3-phosphocholine; Porphyrin; Leukotriene D4; Leukotriene E4; Sphingosine 1-phosphate; Lipoxin A4; Calcitonin; Gonadotropin-releasing hormone I; MET-enkephalin; Anandamide; N-Acetylaspartylglutamate; N-Arachidonyldopamine; N-Oleoyldopamine; Secretin; Arg-vasopressin; 2-Arachidonoylglycerol; Angiotensin III; Angiotensin (1-7); Apelin-13; Apelin-36; Neuromedin U; Endomorphin-1; Endomorphin-2; Galanin; Glucose-dependent insulinotropic peptide; Neuropeptide Y; Bombesin; Endothelin-1; Endothelin-2; Endothelin-3; Urotensin II; Somatostatin-28; Somatostatin-14; Ghrelin; Melanin-concentrating hormone; Neuropeptide W-30; Neuropeptide W-23; Neuropeptide B-29; Neuropeptide B-23; Leu-enkephalin; Met-enkephalin-Arg-Gly-Leu; Met-enkephalin-Arg-Phe; Motilin; Glucagon-like peptide 1; Glucagon-like peptide 2; Parathyroid hormone; Tuberoinfundibular peptide of 39 residues; Corticotropin releasing hormone; Urocortin I; Urocortin II; Urocortin III; Gonadotropin-releasing hormone II; Growth hormone-releasing hormone (1-29); Prolactin-releasing peptide-31; Prolactin-releasing peptide-20; Pituitary adenylate cyclase-activating peptide-38; Pituitary adenylate cyclase-activating peptide-27; Kisspeptin-54; Kisspeptin-14; Kisspeptin-13; Kisspeptin-10; Substance P; Neurokinin A; Neurokinin B; Orexin A; Orexin B; Neuropeptide FF; Cholecystokinin-8; Gastrin-releasing peptide; Pancreatic polypeptide; Peptide YY; Vasoactive intestinal peptide; Relaxin-1; Relaxin-2; Relaxin-3; Insulin-like 3; Calcitonin gene-related peptide 1; Calcitonin gene-related peptide 2; Adrenomedullin; Amylin; Dynorphin B; beta-Melanotropin; gamma-Melanotropin; Insulin-like 5; C5a anaphylatoxin
